A KEGG organism pathway
Organism: Enterobacter quasiroggenkampii (Prokaryotes > Bacteria > Enterobacteria > Enterobacter)
Derived from the reference map by orthology, which does not show that the pathway is active here.

Reactions:
  Digalactosylceramide => Galactosylceramide. Digalactosylceramide + H2O <=> Galactosylceramide + D-Galactose (R04019, EC 3.2.1.22). Catalysed by alpha-galactosidase: OM418_21880.
  Lactosylceramide => Glucosylceramide. Lactosylceramide + H2O <=> Glucosylceramide + D-Galactose (R03355, EC 3.2.1.23). Catalysed by beta-galactosidase: OM418_04930.
  Gangliotriaosylceramide-II3 sulfate => Lactosylceramide sulfate. Gangliotriaosylceramide-II3 sulfate + H2O <=> Lactosylceramide sulfate + N-Acetyl-D-galactosamine (R12963, EC 3.2.1.52). Catalysed by hexosaminidase: OM418_02435.
  Globoside => alpha-D-Galactosyl-(1->4)-beta-D-galactosyl-(1->4)-beta-D-glucosyl-(1<->1)-ceramide. alpha-D-Galactosyl-(1->4)-beta-D-galactosyl-(1->4)-beta-D-glucosyl-(1<->1)-ceramide + N-Acetyl-D-galactosamine <=> Globoside + H2O (R04184, EC 3.2.1.52). Catalysed by hexosaminidase: OM418_02435.
  alpha-D-Galactosyl-(1->4)-beta-D-galactosyl-(1->4)-beta-D-glucosyl-(1<->1)-ceramide => Lactosylceramide. alpha-D-Galactosyl-(1->4)-beta-D-galactosyl-(1->4)-beta-D-glucosyl-(1<->1)-ceramide + H2O <=> D-Galactose + Lactosylceramide (R03618, EC 3.2.1.22). Catalysed by alpha-galactosidase: OM418_21880.
  N-Acetyl-D-galactosaminyl-(N-acetylneuraminyl)-D-galactosyl-D-glucosylceramide => GM3. N-Acetyl-D-galactosaminyl-(N-acetylneuraminyl)-D-galactosyl-D-glucosylceramide + H2O <=> GM3 + N-Acetyl-D-galactosamine (R04586, EC 3.2.1.52). Catalysed by hexosaminidase: OM418_02435.
  GA2 => Lactosylceramide. GA2 + H2O <=> Lactosylceramide + N-Acetyl-D-galactosamine (R03492, EC 3.2.1.52). Catalysed by hexosaminidase: OM418_02435.

Name of this pathway: Sphingolipid metabolism - Enterobacter quasiroggenkampii
KEGG pathway equ00600
Class: Metabolism > Lipid metabolism
